Organism: Oryza rufipogon
Source: OrufipogonCyc enzyme list, placed on PMN pathways by enzyme name (computationally predicted pathway/genome database)

Steps:
1. glycerone phosphate + NAD(P)H + H+ => sn-glycerol 3-phosphate + NAD(P)+ (EC 1.1.1.94)
   no enzyme is linked to this step in the database
2. an acyl-CoA + sn-glycerol 3-phosphate => a 2-lysophosphatidate + coenzyme A (EC 2.3.1.15)
   enzyme: acyl-CoA:sn-glycerol-3-phosphate 1-O-acyltransferase, encoded by ORUFI03G41670, ORUFI02G15620, ORUFI10G10310, ORUFI10G19610, ORUFI10G20910, ORUFI01G10440, ORUFI11G24440, ORUFI01G13510, ORUFI01G15240, ORUFI04G28980, ORUFI03G04690, ORUFI12G17660, ORUFI01G26420, ORUFI07G17660, ORUFI03G13960, ORUFI05G10710, ORUFI05G12430, ORUFI07G26260, ORUFI01G41030, ORUFI05G19710, ORUFI05G20320, ORUFI08G02220, ORUFI03G30740, ORUFI02G01090, ORUFI03G34670
3. an acyl-CoA + a 2-lysophosphatidate => a phosphatidate + coenzyme A (EC 2.3.1.51)
   enzyme: acyl-CoA:1-acyl-sn-glycerol-3-phosphate 2-O-acyltransferase, encoded by ORUFI09G17990, ORUFI10G15510, ORUFI11G22520, ORUFI04G27640, ORUFI01G36340, ORUFI05G23200
4. CTP + a phosphatidate + H+ => a CDP-diacylglycerol + diphosphate (EC 2.7.7.41)
   enzyme: CTP:phosphatidate cytidyltransferase, encoded by ORUFI10G06200, ORUFI11G17770, ORUFI01G34730, ORUFI02G02140
5. a CDP-diacylglycerol + sn-glycerol 3-phosphate => CMP + a phosphatidylglycerophosphate + H+ (EC 2.7.8.5)
   enzyme: phosphatidylglycerophosphate synthase, encoded by ORUFI01G36820
6. a phosphatidylglycerophosphate + H2O => a phosphatidylglycerol + phosphate (EC 3.1.3.27)
   enzyme: phosphatidylglycerophosphatase, encoded by ORUFI01G37100

Genes (37): ORUFI03G41670, ORUFI02G15620, ORUFI10G10310, ORUFI10G19610, ORUFI10G20910, ORUFI01G10440, ORUFI11G24440, ORUFI01G13510, ORUFI01G15240, ORUFI04G28980, ORUFI03G04690, ORUFI12G17660, ORUFI01G26420, ORUFI07G17660, ORUFI03G13960, ORUFI05G10710, ORUFI05G12430, ORUFI07G26260, ORUFI01G41030, ORUFI05G19710, ORUFI05G20320, ORUFI08G02220, ORUFI03G30740, ORUFI02G01090, ORUFI03G34670, ORUFI09G17990, ORUFI10G15510, ORUFI11G22520, ORUFI04G27640, ORUFI01G36340, ORUFI05G23200, ORUFI10G06200, ORUFI11G17770, ORUFI01G34730, ORUFI02G02140, ORUFI01G36820, ORUFI01G37100

This is the pathway phosphatidylglycerol biosynthesis II (non-plastidic)

Identifier: PWY4FS-8
Pathway class: Phosphatidylglycerol Biosynthesis
Sub-pathways: CDP-diacylglycerol biosynthesis I
Evidence in the reference record: computational

Summary (from the reference record of this pathway):
The biosynthesis of phosphatidylglycerol occurs at three subcellular locations, chloroplast, mitochondrion and ER. The chloroplastidic pathway (phosphatidylglycerol biosynthesis I (plastidic)) utilizes acyl-ACP as the acyl-donor [PMID 16774646], whereas the non-chloroplastidic pathway (depicted here) uses acyl-CoA as the acyl-donor.
